# RNA polymerase - Flavobacterium oryzicola
KEGG pathway foy03020
Organism: Flavobacterium oryzicola (Prokaryotes > Bacteria > Bacteroidota > Flavobacterium)
The steps and any description are KEGG's general ones. This genome's genes are matched to them by orthology.
Only part of this genome's gene assignments is listed here.
Class: Genetic Information Processing > Transcription

[Genes]
- rpoB (PQ463_22825): DNA-directed RNA polymerase subunit beta [K03043; EC 2.7.7.6]
- rpoC (PQ463_22830): DNA-directed RNA polymerase subunit beta' [K03046; EC 2.7.7.6]
